Organism: Capsicum annuum
Source: MapMan bin assignment (PLAZA 5.0)

Genes assigned to this bin (2):
- CAN.G187.12
- CAN.G638.20

MapMan bin: Protein biosynthesis > translation initiation > mRNA loading > eIF4F mRNA unwinding complex > component eIF4E
Identifier: 17.4.2.3.1
Parent bin: Protein biosynthesis > translation initiation > mRNA loading > eIF4F mRNA unwinding complex
